Organism: Amborella trichopoda
Source: MapMan bin assignment (PLAZA 5.0)

Genes assigned to this bin (3):
- ATR0188G034
- ATR0693G028
- ATR0733G061

MapMan bin: Enzyme classification > EC_6 ligases > EC_6.2 ligase forming carbon-sulfur bond
Identifier: 50.6.2
Parent bin: Enzyme classification > EC_6 ligases
